Riboflavin biosynthesis in Izhakiella capsodis

Class: Cofactor biosynthesis. Proteins placed by automatic annotation (unreviewed entries).

Sub-pathway: 2-hydroxy-3-oxobutyl phosphate from D-ribulose 5-phosphate
Step 1 of 1: 3,4-dihydroxy-2-butanone-4-phosphate synthase (EC 4.1.99.12). Genes: ribB (SAMN05216516_102128, A0A1I4VWP8)
  D-ribulose 5-phosphate = (2S)-2-hydroxy-3-oxobutyl phosphate + formate + H(+) [RHEA:18457]

Sub-pathway: 5-amino-6-(D-ribitylamino)uracil from GTP
Step 1 of 4: GTP cyclohydrolase II (EC 3.5.4.25). Genes: ribA (SAMN05216516_101519, A0A1I4V363)
  GTP + 4 H2O = 2,5-diamino-6-hydroxy-4-(5-phosphoribosylamino)-pyrimidine + formate + 2 phosphate + 3 H(+) [RHEA:23704]
Step 2 of 4: diaminohydroxyphosphoribosylaminopyrimidine deaminase (EC 3.5.4.26); 5-amino-6-(5-phosphoribosylamino)uracil reductase (EC 1.1.1.193). Genes: SAMN05216516_106126 (A0A1I4YI04)
  2,5-diamino-6-hydroxy-4-(5-phosphoribosylamino)-pyrimidine + H2O + H(+) = 5-amino-6-(5-phospho-D-ribosylamino)uracil + NH4(+) [RHEA:21868]
  5-amino-6-(5-phospho-D-ribitylamino)uracil + NADP(+) = 5-amino-6-(5-phospho-D-ribosylamino)uracil + NADPH + H(+) [RHEA:17845]

Sub-pathway: riboflavin from 2-hydroxy-3-oxobutyl phosphate and 5-amino-6-(D-ribitylamino)uracil
Step 1 of 2: 6,7-dimethyl-8-ribityllumazine synthase (EC 2.5.1.78). Genes: ribH (SAMN05216516_106125, A0A1I4YHY7)
  (2S)-2-hydroxy-3-oxobutyl phosphate + 5-amino-6-(D-ribitylamino)uracil = 6,7-dimethyl-8-(1-D-ribityl)lumazine + phosphate + 2 H2O + H(+) [RHEA:26152]
Step 2 of 2: riboflavin synthase (EC 2.5.1.9). Genes: SAMN05216516_101488 (A0A1I4V1D3)
  2 6,7-dimethyl-8-(1-D-ribityl)lumazine + H(+) = 5-amino-6-(D-ribitylamino)uracil + riboflavin [RHEA:20772]
